Protoheme biosynthesis in Aeribacillus pallidus

Class: Porphyrin-containing compound metabolism. Proteins placed by automatic annotation (unreviewed entries).

Member: coproporphyrinogen III oxidase (coproporphyrin-forming) (EC 1.3.3.15). Genes: AZI98_05735 (A0A165YGX8)
  coproporphyrinogen III + 3 O2 = coproporphyrin III + 3 H2O2 [RHEA:43436]
Member: coproporphyrin ferrochelatase (EC 4.99.1.9). Genes: cpfC (AZI98_05730, A0A165YGW6)
  Fe-coproporphyrin III + 2 H(+) = coproporphyrin III + Fe(2+) [RHEA:49572]
